# Glycosphingolipid biosynthesis - ganglio series - Lipotes vexillifer (Yangtze River dolphin)
KEGG pathway lve00604
Organism: Lipotes vexillifer (Yangtze River dolphin) (Eukaryotes > Animals > Mammals > Artiodactyla)
Genes are placed on KEGG's reference pathway by orthology. The organism may not use every step.
Class: Metabolism > Glycan biosynthesis and metabolism

[Glycosphingolipid biosynthesis, ganglio series, LacCer => GT3 (module M00069, complete in this genome)]
(1) Lactosylceramide => GM3. CMP-N-acetylneuraminate + Lactosylceramide <=> CMP + GM3 (R05937, EC 2.4.3.9). Catalysed by lactosylceramide alpha-2,3-sialyltransferase (sialyltransferase 9): ST3GAL5 (103075319).
(2) GM3 => GD3. CMP-N-acetylneuraminate + GM3 <=> CMP + GD3 (R05940, EC 2.4.3.8). Catalysed by alpha-N-acetylneuraminate alpha-2,8-sialyltransferase (sialyltransferase 8A): ST8SIA1 (103076775).
(3) GD3 => GT3. CMP-N-acetylneuraminate + GD3 <=> CMP + GT3 (R05947, EC 2.4.3.8). Catalysed by alpha-N-acetyl-neuraminate alpha-2,8-sialyltransferase (sialyltransferase 8E): ST8SIA5 (103071691); alpha-N-acetylneuraminate alpha-2,8-sialyltransferase (sialyltransferase 8A): ST8SIA1.

[Further reactions]
Lactosylceramide => GA2. UDP-N-acetyl-D-galactosamine + Lactosylceramide <=> UDP + GA2 (R05938, EC 2.4.1.92). Catalysed by (N-Acetylneuraminyl)-galactosylglucosylceramide N-acetylgalactosaminyltransferase: B4GALNT1 (103088237).
GA2 => Asialo-GM1. UDP-D-galactose + GA2 <=> UDP + Asialo-GM1 (R05956, EC 2.4.1.62). Catalysed by ganglioside galactosyltransferase: B3GALT4 (103073598).
Asialo-GM1 => GM1b. CMP-N-acetylneuraminate + Asialo-GM1 <=> CMP + GM1b (R05957, EC 2.4.3.2). Catalysed by beta-galactoside alpha-2,3-sialyltransferase (sialyltransferase 4A): ST3GAL1 (103088944); beta-galactoside alpha-2,3-sialyltransferase (sialyltransferase 4B): ST3GAL2 (103084348).
GM1b => GD1c. CMP-N-acetylneuraminate + GM1b <=> CMP + GD1c (R05958). Catalysed by alpha-N-acetyl-neuraminate alpha-2,8-sialyltransferase (sialyltransferase 8E): ST8SIA5.
GM1b => GD1a. CMP-N-acetylneuraminate + GM1b <=> CMP + GD1a (R05959, EC 2.4.3.7). Catalysed by N-acetylgalactosaminide alpha-2,6-sialyltransferase (sialyltransferase 7C): ST6GALNAC3 (103085714); N-acetylgalactosaminide alpha-2,6-sialyltransferase (sialyltransferase 7D): ST6GALNAC4 (103086160); N-acetylgalactosaminide alpha-2,6-sialyltransferase (sialyltransferase 7E): ST6GALNAC5 (103085434); N-acetylgalactosaminide alpha-2,6-sialyltransferase (sialyltransferase 7F): ST6GALNAC6 (103085876).
GM3 => GM2. UDP-N-acetyl-D-galactosamine + GM3 <=> UDP + GM2 (R05939, EC 2.4.1.92). Catalysed by (N-Acetylneuraminyl)-galactosylglucosylceramide N-acetylgalactosaminyltransferase: B4GALNT1.
GM2 => GM1. UDP-D-galactose + GM2 <=> UDP + GM1 (R05941, EC 2.4.1.62). Catalysed by ganglioside galactosyltransferase: B3GALT4.
GM1 => GD1a. CMP-N-acetylneuraminate + GM1 <=> CMP + GD1a (R05942, EC 2.4.3.2). Catalysed by beta-galactoside alpha-2,3-sialyltransferase (sialyltransferase 4A): ST3GAL1; beta-galactoside alpha-2,3-sialyltransferase (sialyltransferase 4B): ST3GAL2.
GD1a => GT1a. CMP-N-acetylneuraminate + GD1a <=> CMP + GT1a (R05943, EC 2.4.3.-). Catalysed by alpha-N-acetyl-neuraminate alpha-2,8-sialyltransferase (sialyltransferase 8E): ST8SIA5.
GD1a => GT1aalpha. CMP-N-acetylneuraminate + GD1a <=> CMP + GT1aalpha (R05945). Catalysed by N-acetylgalactosaminide alpha-2,6-sialyltransferase (sialyltransferase 7F): ST6GALNAC6.
GM1 => GM2. GM1 + H2O <=> GM2 + D-Galactose (R06010, EC 3.2.1.23). Catalysed by beta-galactosidase: GLB1 (103088413).
GM2 => GM3. GM2 + H2O <=> GM3 + N-Acetyl-D-galactosamine (R06004, EC 3.2.1.52). Catalysed by hexosaminidase: HEXA (103081462), HEXB (103082425).
GD3 => GD2. UDP-N-acetyl-D-galactosamine + GD3 <=> UDP + GD2 (R05946, EC 2.4.1.92). Catalysed by (N-Acetylneuraminyl)-galactosylglucosylceramide N-acetylgalactosaminyltransferase: B4GALNT1.
GD2 => GD1b. UDP-D-galactose + GD2 <=> UDP + GD1b (R05948, EC 2.4.1.62). Catalysed by ganglioside galactosyltransferase: B3GALT4.
GD1b => GT1b. CMP-N-acetylneuraminate + GD1b <=> CMP + GT1b (R05949, EC 2.4.3.2). Catalysed by beta-galactoside alpha-2,3-sialyltransferase (sialyltransferase 4A): ST3GAL1; beta-galactoside alpha-2,3-sialyltransferase (sialyltransferase 4B): ST3GAL2.
GT1b => GQ1b. CMP-N-acetylneuraminate + GT1b <=> CMP + GQ1b (R05950, EC 2.4.99.-). Catalysed by alpha-N-acetyl-neuraminate alpha-2,8-sialyltransferase (sialyltransferase 8E): ST8SIA5.
GT1b => GQ1balpha. CMP-N-acetylneuraminate + GT1b <=> CMP + GQ1balpha (R05951). Catalysed by N-acetylgalactosaminide alpha-2,6-sialyltransferase (sialyltransferase 7F): ST6GALNAC6.
GT3 => GT2. UDP-N-acetyl-D-galactosamine + GT3 <=> UDP + GT2 (R05952, EC 2.4.1.92). Catalysed by (N-Acetylneuraminyl)-galactosylglucosylceramide N-acetylgalactosaminyltransferase: B4GALNT1.
GT2 => GT1c. UDP-D-galactose + GT2 <=> UDP + GT1c (R05953, EC 2.4.1.62). Catalysed by ganglioside galactosyltransferase: B3GALT4.

[Other genes on the map]
SLC33A1 (103074705): MFS transporter, PAT family, solute carrier family 33 (acetyl-CoA transportor), member 1 [K03372; EC 2.3.1.-]

[Modules complete in this genome]
Glycosphingolipid biosynthesis, ganglio series, LacCer => GT3 (M00069)
